Organism: Merops nubicus. Proteins placed by automatic annotation (unreviewed entries).

Member: carnitine O-octanoyltransferase (EC 2.3.1.137). Genes: N331_05232 (A0A091QNI0)
  octanoyl-CoA + (R)-carnitine = O-octanoyl-(R)-carnitine + CoA [RHEA:17177]
  4,8-dimethylnonanoyl-CoA + (R)-carnitine = O-4,8-dimethylnonanoyl-(R)-carnitine + CoA [RHEA:44860]
Member. Genes: N331_03541 (A0A091QZF4)
  (3S)-hydroxyhexadecanoyl-CoA + NAD(+) = 3-oxohexadecanoyl-CoA + NADH + H(+) [RHEA:31159]
  (3S)-hydroxydecanoyl-CoA + NAD(+) = 3-oxodecanoyl-CoA + NADH + H(+) [RHEA:31187]
  (3S)-hydroxyhexadecanoyl-CoA = (2E)-hexadecenoyl-CoA + H2O [RHEA:31163]

Pathway: fatty acid beta-oxidation (lipid metabolism) in Merops nubicus.
